Pathway: Glycerolipid metabolism - Citrifermentans bemidjiense
KEGG pathway gbm00561
Organism: Citrifermentans bemidjiense (Prokaryotes > Bacteria > Thermodesulfobacteriota > Citrifermentans)
The steps and any description are KEGG's general ones. This genome's genes are matched to them by orthology.
Class: Metabolism > Lipid metabolism

Reactions:
- 1-Acyl-sn-glycerol 3-phosphate => Phosphatidate. Phosphatidate + CoA <=> 1-Acyl-sn-glycerol 3-phosphate + Acyl-CoA (R02241, EC 2.3.1.51). Catalysed by 1-acyl-sn-glycerol-3-phosphate acyltransferase: Gbem_2454, Gbem_3974.
- Glycerol => sn-Glycerol 3-phosphate. ATP + Glycerol <=> ADP + sn-Glycerol 3-phosphate (R00847, EC 2.7.1.30). Catalysed by glycerol kinase: glpK (Gbem_3376).
- Acyl phosphate + sn-Glycerol 3-phosphate => 1-Acyl-sn-glycerol 3-phosphate. Acyl phosphate + sn-Glycerol 3-phosphate <=> 1-Acyl-sn-glycerol 3-phosphate + Orthophosphate (R12241, EC 2.3.1.275). Catalysed by acyl phosphate:glycerol-3-phosphate acyltransferase: plsY (Gbem_0574).
- 1,2-Diacyl-sn-glycerol => Phosphatidate. ATP + 1,2-Diacyl-sn-glycerol <=> ADP + Phosphatidate (R02240, EC 2.7.1.107). Catalysed by diacylglycerol kinase (ATP): Gbem_0999.
- D-Glycerate => 2-Phospho-D-glycerate. D-Glycerate + ATP <=> 2-Phospho-D-glycerate + ADP (R08572, EC 2.7.1.165). Catalysed by glycerate 2-kinase: Gbem_3609.
- Glycerol <=> D-Glyceraldehyde. Glycerol + NADP+ <=> D-Glyceraldehyde + NADPH + H+ (R01041, EC 1.1.1.2). Catalysed by alcohol dehydrogenase (NADP+): mtd (Gbem_0401).
- Acyl-[acyl-carrier protein] => Acyl phosphate. Acyl-[acyl-carrier protein] + Orthophosphate <=> Acyl phosphate + Acyl-carrier protein (R12240, EC 2.3.1.274). Catalysed by phosphate acyltransferase: plsX (Gbem_3109).
